Aromatic Compounds Degradation, B Ketoadipate pathway in Bacillus caseinilyticus SP
Subsystem of EMBL GEMs Bacillus caseinilyticus SP, a genome-scale metabolic model of Bacillus caseinilyticus SP. It holds 5 reactions and 2 genes.
The model file names no subsystems; reactions are grouped by the subsystem or pathway that their identifiers have in BiGG, VMH, KEGG or MetaCyc, so a group may be only a fragment of its pathway.

- O2 + 3,4-Dihydroxybenzoate -> 2 H+ + Cis,cis-Butadiene-1,2,4-tricarboxylate in the cytosol. Protocatechuate 3 4 dioxygenase (EC 1.13.11.3), no gene assigned.
- H+ + Cis,cis-Butadiene-1,2,4-tricarboxylate -> 4-Carboxymuconolactone in the cytosol. MUCCY kt (EC 5.5.1.2), no gene assigned.
- H+ + 4-Carboxymuconolactone -> CO2 + 5-Oxo-4,5-dihydrofuran-2-acetate in the cytosol. 4CMLCL kt (EC 4.1.1.44), no gene assigned.
- H2O + 5-Oxo-4,5-dihydrofuran-2-acetate -> H+ + 3-Oxoadipate in the cytosol. 3-oxoadipate enol-lactone hydrolase (EC 3.1.1.24), encoded by WP_090889808.1 or WP_090891849.1.
- Succinyl-CoA + 3-Oxoadipate -> 3-Oxoadipyl-CoA + Succinate in the cytosol. 3-oxoadipate CoA-transferase (EC 2.8.3.6), no gene assigned.

Genes: WP_090889808.1, WP_090891849.1